One subsystem of ecModel (Yeast-Species-GEMs, ec_Saccharomyces_eubayanus_GEM), a genome-scale metabolic model of Saccharomyces eubayanus: 38 reactions and 20 genes.

reaction | equation | compartment | EC | gene rule | PMID
alpha-glucosidase | H2O + maltose -> 2 D-glucose | cytoplasm | 3.2.1.10, 3.2.1.20 | A0A0L8RMR0_SACEU or Saccharomyces_eubayanus@Seq_3033 or A0A0L8RMR0_SACEU or A0A0L8RMR0_SACEU or A0A0L8RL39_SACEU | -
hexokinase (D-glucose:ATP) (arm) | ATP + D-glucose -> pmet_r_0534 | cytoplasm | - | A0A0L8RIF7_SACEU or A0A0L8RMG9_SACEU or A0A0L8RPT1_SACEU or A0A0L8RF89_SACEU or A0A0L8RL34_SACEU | -
hexokinase (D-glucose:ATP) (No1) | 4.9781e-06 prot_A0A0L8RIF7 + pmet_r_0534 -> ADP + D-glucose 6-phosphate + H+ | cytoplasm | - | A0A0L8RIF7_SACEU | -
phosphoglucomutase | D-glucose 6-phosphate -> D-glucose 1-phosphate | cytoplasm | 5.4.2.2 | A0A0L8RFI3_SACEU or A0A0L8RDC4_SACEU | -
phosphoglucomutase (reversible) | D-glucose 1-phosphate -> D-glucose 6-phosphate | cytoplasm | 5.4.2.2 | A0A0L8RFI3_SACEU or A0A0L8RDC4_SACEU | -
UTP-glucose-1-phosphate uridylyltransferase (arm) | D-glucose 1-phosphate + H+ + UTP -> pmet_r_1084 | cytoplasm | - | A0A0L8RAR8_SACEU or A0A0L8RFY6_SACEU | -
UTP-glucose-1-phosphate uridylyltransferase (No1) | pmet_r_1084 + 6.9444e-06 prot_A0A0L8RAR8 -> diphosphate + UDP-D-glucose | cytoplasm | - | A0A0L8RAR8_SACEU | -
UDPglucose 4-epimerase | UDP-D-glucose -> UDP-D-galactose | cytoplasm | 5.1.3.2, 5.1.3.3 | A0A0L8RMS9_SACEU | -
UDPglucose 4-epimerase (reversible) | UDP-D-galactose -> UDP-D-glucose | cytoplasm | 5.1.3.2, 5.1.3.3 | A0A0L8RMS9_SACEU | -
UDPglucose--hexose-1-phosphate uridylyltransferase (No1) | alpha-D-galactose 1-phosphate + UDP-D-glucose + 2.8144e-07 prot_A0A0L8RNH8 -> D-glucose 1-phosphate + UDP-D-galactose | cytoplasm | - | A0A0L8RNH8_SACEU | -
UDPglucose--hexose-1-phosphate uridylyltransferase (reversible) (No1) | D-glucose 1-phosphate + UDP-D-galactose + 2.8144e-07 prot_A0A0L8RNH8 -> alpha-D-galactose 1-phosphate + UDP-D-glucose | cytoplasm | - | A0A0L8RNH8_SACEU | -
galactose-1-phosphate uridylyltransferase (No1) | alpha-D-galactose 1-phosphate + H+ + UTP + 2.8144e-07 prot_A0A0L8RNH8 -> diphosphate + UDP-D-galactose | cytoplasm | - | A0A0L8RNH8_SACEU | -
UTP-glucose-1-phosphate uridylyltransferase (reversible) (arm) | diphosphate + UDP-D-glucose -> pmet_r_1084_REV | cytoplasm | - | A0A0L8RAR8_SACEU or A0A0L8RFY6_SACEU | -
UTP-glucose-1-phosphate uridylyltransferase (reversible) (No1) | 4.3745e-05 prot_A0A0L8RAR8 + pmet_r_1084_REV -> D-glucose 1-phosphate + H+ + UTP | cytoplasm | - | A0A0L8RAR8_SACEU | -
UTP-glucose-1-phosphate uridylyltransferase (reversible) (No2) | 4.3745e-05 prot_A0A0L8RFY6 + pmet_r_1084_REV -> D-glucose 1-phosphate + H+ + UTP | cytoplasm | - | A0A0L8RFY6_SACEU | -
UTP-glucose-1-phosphate uridylyltransferase (No2) | pmet_r_1084 + 6.9444e-06 prot_A0A0L8RFY6 -> diphosphate + UDP-D-glucose | cytoplasm | - | A0A0L8RFY6_SACEU | -
hexokinase (D-glucose:ATP) (No2) | pmet_r_0534 + 4.9781e-06 prot_A0A0L8RMG9 -> ADP + D-glucose 6-phosphate + H+ | cytoplasm | - | A0A0L8RMG9_SACEU | -
hexokinase (D-glucose:ATP) (No3) | pmet_r_0534 + 4.9781e-06 prot_A0A0L8RPT1 -> ADP + D-glucose 6-phosphate + H+ | cytoplasm | - | A0A0L8RPT1_SACEU | -
hexokinase (D-glucose:ATP) (No4) | 4.9781e-06 prot_A0A0L8RF89 + pmet_r_0534 -> ADP + D-glucose 6-phosphate + H+ | cytoplasm | - | A0A0L8RF89_SACEU | -
hexokinase (D-glucose:ATP) (No5) | 4.9781e-06 prot_A0A0L8RL34 + pmet_r_0534 -> ADP + D-glucose 6-phosphate + H+ | cytoplasm | - | A0A0L8RL34_SACEU | -
galactokinase | ATP + D-galactose -> ADP + alpha-D-galactose 1-phosphate + H+ | cytoplasm | 2.7.1.6 | A0A0L8RLM9_SACEU or A0A0L8RN22_SACEU | -
sucrose hydrolyzing enxyme | H2O + sucrose -> D-fructose + D-glucose | extracellular | 3.2.1.26 | A0A0L8RHC0_SACEU | -
hexokinase (D-fructose:ATP) (arm) | ATP + D-fructose -> pmet_r_0533 | cytoplasm | - | A0A0L8RIF7_SACEU or A0A0L8RF89_SACEU or A0A0L8RL34_SACEU | -
hexokinase (D-fructose:ATP) (No1) | pmet_r_0533 + 4.9781e-06 prot_A0A0L8RIF7 -> ADP + D-fructose 6-phosphate + H+ | cytoplasm | - | A0A0L8RIF7_SACEU | -
phosphofructokinase (arm) | ATP + D-fructose 6-phosphate -> pmet_r_0886 | cytoplasm | - | A0A0L8RDL9_SACEU or A0A0L8RK73_SACEU | -
phosphofructokinase (No1) | pmet_r_0886 + 7.7809e-07 prot_A0A0L8RDL9 -> ADP + D-fructose 1,6-bisphosphate + H+ | cytoplasm | - | A0A0L8RDL9_SACEU | -
phosphofructokinase (No2) | pmet_r_0886 + 7.7809e-07 prot_A0A0L8RK73 -> ADP + D-fructose 1,6-bisphosphate + H+ | cytoplasm | - | A0A0L8RK73_SACEU | -
hexokinase (D-fructose:ATP) (No2) | pmet_r_0533 + 4.9781e-06 prot_A0A0L8RF89 -> ADP + D-fructose 6-phosphate + H+ | cytoplasm | - | A0A0L8RF89_SACEU | -
hexokinase (D-fructose:ATP) (No3) | pmet_r_0533 + 4.9781e-06 prot_A0A0L8RL34 -> ADP + D-fructose 6-phosphate + H+ | cytoplasm | - | A0A0L8RL34_SACEU | -
hexokinase (D-mannose:ATP) (arm) | ATP + D-mannose -> pmet_r_0535 | cytoplasm | - | A0A0L8RIF7_SACEU or A0A0L8RF89_SACEU or A0A0L8RL34_SACEU | -
hexokinase (D-mannose:ATP) (No1) | 4.9781e-06 prot_A0A0L8RIF7 + pmet_r_0535 -> ADP + D-mannose 6-phosphate + H+ | cytoplasm | - | A0A0L8RIF7_SACEU | -
hexokinase (D-mannose:ATP) (No2) | 4.9781e-06 prot_A0A0L8RF89 + pmet_r_0535 -> ADP + D-mannose 6-phosphate + H+ | cytoplasm | - | A0A0L8RF89_SACEU | -
hexokinase (D-mannose:ATP) (No3) | 4.9781e-06 prot_A0A0L8RL34 + pmet_r_0535 -> ADP + D-mannose 6-phosphate + H+ | cytoplasm | - | A0A0L8RL34_SACEU | -
phosphofructokinase (s7p) (arm) | ATP + sedoheptulose 7-phosphate -> pmet_r_0887 | cytoplasm | - | A0A0L8RDL9_SACEU or A0A0L8RK73_SACEU | -
phosphofructokinase (s7p) (No1) | 7.7809e-07 prot_A0A0L8RDL9 + pmet_r_0887 -> ADP + H+ + sedoheptulose 1,7-bisphosphate | cytoplasm | - | A0A0L8RDL9_SACEU | -
phosphofructokinase (s7p) (No2) | 7.7809e-07 prot_A0A0L8RK73 + pmet_r_0887 -> ADP + H+ + sedoheptulose 1,7-bisphosphate | cytoplasm | - | A0A0L8RK73_SACEU | -
phosphopentomutase | alpha-D-ribose 1-phosphate(2-) -> ribose-5-phosphate | cytoplasm | 5.4.2.2, 5.4.2.7 | A0A0L8RFI3_SACEU or A0A0L8RDC4_SACEU or A0A0L8RDY8_SACEU | -
phosphopentomutase (reversible) | ribose-5-phosphate -> alpha-D-ribose 1-phosphate(2-) | cytoplasm | 5.4.2.2, 5.4.2.7 | A0A0L8RFI3_SACEU or A0A0L8RDC4_SACEU or A0A0L8RDY8_SACEU | -

Subsystem: Galactose metabolism